MapMan bin: Photosynthesis > photophosphorylation > cytochrome b6/f complex > assembly > assembly factor (HCF164)
Species: Cucumis sativus
Database: MapMan bin assignment (MapMan store resource 536)
Identifier: 1.1.2.9.5
Parent bin: Photosynthesis > photophosphorylation > cytochrome b6/f complex > assembly

Genes assigned to this bin (1):
- csav3_6g042720
